# Coenzyme metabolism > NAD/NADP biosynthesis > Preiss-Handler salvage pathway

Organism: Fragaria vesca
Source: MapMan bin assignment (PLAZA 5.0)

Coenzyme metabolism > NAD/NADP biosynthesis > Preiss-Handler salvage pathway > nicotinamidase (NIC) (1):
FvH4_1g19620

Coenzyme metabolism > NAD/NADP biosynthesis > Preiss-Handler salvage pathway > nicotinate phosphoribosyltransferase (NAPRT) (1):
FvH4_1g16212

Identifier: 7.9.2
Parent bin: Coenzyme metabolism > NAD/NADP biosynthesis
Child terms with annotated genes: Coenzyme metabolism > NAD/NADP biosynthesis > Preiss-Handler salvage pathway > nicotinamidase (NIC) (1); Coenzyme metabolism > NAD/NADP biosynthesis > Preiss-Handler salvage pathway > nicotinate phosphoribosyltransferase (NAPRT) (1)
